Fatty acid oxidation in Bacteroides ovatus ERR2221136
Subsystem of AGORA2 Bacteroides ovatus ERR2221136, a genome-scale metabolic model of Bacteroides ovatus ERR2221136, version 2.01. It holds 3 reactions and 8 genes.

- Acetyl-CoA + ATP + Bicarbonate => ADP + H+ + Malonyl-CoA + phosphate in the cytosol. Acetyl Coenzyme A Carboxylase (EC 6.4.1.2), encoded by ERR2221136.contigs.RAST.CDS.3961 or ERR2221136.contigs.RAST.CDS.3828. Rhea 11311; KEGG R00742; MetaNetX MNXR95219.
- acyl carrier protein + Malonyl-CoA <=> CoA + Malonyl-[acyl-carrier protein] in the cytosol. Malonyl Coenzyme A-Acp Transacylase (EC 2.3.1.85), encoded by ERR2221136.contigs.RAST.CDS.2069. MetaNetX MNXR35619.
- acyl carrier protein + Acetyl-CoA <=> Acetyl-ACP + CoA in the cytosol. Acetyl Coenzyme A Acp Transacylase (EC 2.3.1.38), encoded by (ERR2221136.contigs.RAST.CDS.1470 or ERR2221136.contigs.RAST.CDS.2989 or ERR2221136.contigs.RAST.CDS.2987) and (ERR2221136.contigs.RAST.CDS.806 or ERR2221136.contigs.RAST.CDS.3108). MetaNetX MNXR35617.